RNA processing > RNA modification > adenosine deamination > TAD2-TAD3 tRNA adenosine deaminase complex > component TAD3
Cucumis sativus L., MapMan bin assignment (PLAZA 5.0)

Identifier: 16.5.1.2.2
Parent bin: RNA processing > RNA modification > adenosine deamination > TAD2-TAD3 tRNA adenosine deaminase complex

Genes assigned to this bin (1):
- CsaV3_6G042510
